[NiFe] hydrogenase maturation in Streptomyces pacificus

Class: Protein modification. Proteins placed by automatic annotation (unreviewed entries).

Member. Genes: hypF (SCWH03_08030, A0A6A0ANP1)
  C-terminal L-cysteinyl-[HypE protein] + carbamoyl phosphate + ATP + H2O = C-terminal S-carboxamide-L-cysteinyl-[HypE protein] + AMP + phosphate + diphosphate + H(+) [RHEA:55636]
